Glycerolipid metabolism - Lacticaseibacillus rhamnosus GG
KEGG pathway lrg00561
Organism: Lacticaseibacillus rhamnosus GG (Prokaryotes > Bacteria > Bacilli > Lacticaseibacillus)
Genes are placed on KEGG's reference pathway by orthology. The organism may not use every step.
Class: Metabolism > Lipid metabolism

Reactions:
1-Acyl-sn-glycerol 3-phosphate => Phosphatidate. Phosphatidate + CoA <=> 1-Acyl-sn-glycerol 3-phosphate + Acyl-CoA (R02241, EC 2.3.1.51). Catalysed by 1-acyl-sn-glycerol-3-phosphate acyltransferase: LRHM_1567.
Glycerol => sn-Glycerol 3-phosphate. ATP + Glycerol <=> ADP + sn-Glycerol 3-phosphate (R00847, EC 2.7.1.30). Catalysed by glycerol kinase: LRHM_0623, LRHM_2544.
Acyl phosphate + sn-Glycerol 3-phosphate => 1-Acyl-sn-glycerol 3-phosphate. Acyl phosphate + sn-Glycerol 3-phosphate <=> 1-Acyl-sn-glycerol 3-phosphate + Orthophosphate (R12241, EC 2.3.1.275). Catalysed by acyl phosphate:glycerol-3-phosphate acyltransferase: LRHM_1362.
1,2-Diacyl-sn-glycerol => Phosphatidate. ATP + 1,2-Diacyl-sn-glycerol <=> ADP + Phosphatidate (R02240, EC 2.7.1.107). Catalysed by diacylglycerol kinase (ATP): LRHM_0979.
Diglucosyldiacylglycerol => Glycerophosphoglycoglycerolipid. Phosphatidylglycerol + Diglucosyldiacylglycerol <=> 1,2-Diacyl-sn-glycerol + Glycerophosphoglycoglycerolipid (R05081, EC 2.7.8.20). Catalysed by lipoteichoic acid synthase: LRHM_0797, LRHM_1034.
Digalactosyl-diacylglycerol => 1,2-Diacyl-3-beta-D-galactosyl-sn-glycerol. Digalactosyl-diacylglycerol + H2O <=> 1,2-Diacyl-3-beta-D-galactosyl-sn-glycerol + D-Galactose (R04470, EC 3.2.1.22). Catalysed by alpha-galactosidase: LRHM_0957, LRHM_1998.
1,2-Diacyl-sn-glycerol => 1,2-Diacyl-3-alpha-D-glucosyl-sn-glycerol. UDP-glucose + 1,2-Diacyl-sn-glycerol <=> UDP + 1,2-Diacyl-3-alpha-D-glucosyl-sn-glycerol (R10850, EC 2.4.1.337). Catalysed by 1,2-diacylglycerol 3-alpha-glucosyltransferase: LRHM_0791.
alpha-Kojibiosyldiacylglycerol => Glycerophosphoglycoglycerolipid. Phosphatidylglycerol + alpha-Kojibiosyldiacylglycerol <=> 1,2-Diacyl-sn-glycerol + Glycerophosphoglycoglycerolipid (R10849, EC 2.7.8.20). Catalysed by lipoteichoic acid synthase: LRHM_0797, LRHM_1034.
Glycerone => Glycerone phosphate. Phosphoenolpyruvate + Glycerone <=> Pyruvate + Glycerone phosphate (R01012, EC 2.7.1.121). Catalysed by phosphoenolpyruvate---glycerone phosphotransferase subunit DhaK: LRHM_0491; phosphoenolpyruvate---glycerone phosphotransferase subunit DhaL: LRHM_0490; phosphoenolpyruvate---glycerone phosphotransferase subunit DhaM: LRHM_0489.
Acyl-[acyl-carrier protein] => Acyl phosphate. Acyl-[acyl-carrier protein] + Orthophosphate <=> Acyl phosphate + Acyl-carrier protein (R12240, EC 2.3.1.274). Catalysed by phosphate acyltransferase: LRHM_1595.
